Organism: Anaerobranca californiensis DSM 14826. Proteins placed by automatic annotation (unreviewed entries).

Other members. Genes: SAMN02745227_00942 (A0A1M6MXI4)

Pathway: ubiquinone biosynthesis (cofactor biosynthesis) in Anaerobranca californiensis DSM 14826.
